# GNAI2
Organism: Homo sapiens

Predicted complexes listed under this subunit:
GNAI2, ABCG2 [hu.MAP3]
GNG7, PPY, GNAI2, GNG10, GNG5, GNA13, RIC8A [hu.MAP3]